# Vesicle trafficking > endocytic trafficking

Organism: Medicago truncatula
Source: MapMan bin assignment (PLAZA 5.0)

Vesicle trafficking > endocytic trafficking > ESCRT-mediated sorting (42):
- Medtr2g090230
- Medtr8g102030
- Medtr7g098540
- Medtr7g407010
- Medtr5g028000
- Medtr2g086160
- Medtr2g041190
- Medtr2g047875
- Medtr4g081350
- Medtr3g117350
- Medtr2g102030
- Medtr8g074540
- Medtr3g096680
- Medtr5g093880
- Medtr4g012540
- Medtr1g110690
- Medtr4g075250
- Medtr8g019700
- Medtr8g102020
- Medtr6g090515
- Medtr3g114080
- Medtr7g033650
- Medtr4g071540
- Medtr1g090490
- Medtr7g096450
- Medtr6g086635
- Medtr4g090890
- Medtr6g091710
- Medtr4g053350
- Medtr1g111210
- Medtr4g057565
- Medtr8g103540
- Medtr6g091690
- Medtr4g038310
- Medtr8g044150
- Medtr7g102780
- Medtr7g097170
- Medtr6g038150
- Medtr1g069715
- Medtr8g022020
- Medtr2g100420
- Medtr3g051210

Vesicle trafficking > endocytic trafficking > Retromer-mediated protein recycling (12):
Medtr1g025610, Medtr1g059650, Medtr3g034300, Medtr3g040070, Medtr3g080480, Medtr5g022610, Medtr5g073280, Medtr5g074880, Medtr5g083370, Medtr5g085380, Medtr6g069620, Medtr8g015430

Vesicle trafficking > endocytic trafficking > ubiquitylated cargo adaptation (15):
- Medtr7g097010
- Medtr7g072310
- Medtr6g083940
- Medtr4g077940
- Medtr5g007480
- Medtr8g095280
- Medtr1g108690
- Medtr5g034240
- Medtr1g026840
- Medtr3g088805
- Medtr8g099600
- Medtr4g121470
- Medtr3g110108
- Medtr8g104310
- Medtr3g097280

Vesicle trafficking > endocytic trafficking > endocytic recycling (5):
- Medtr5g093720
- Medtr2g025180
- Medtr3g054210
- Medtr4g132840
- Medtr3g054130

Vesicle trafficking > endocytic trafficking > clathrin-independent machinery (10):
- Medtr1g071130
- Medtr1g073400
- Medtr1g083190
- Medtr1g115145
- Medtr3g106420
- Medtr3g106430
- Medtr3g106470
- Medtr3g106480
- Medtr3g106485
- Medtr8g063830

Identifier: 22.4
Parent bin: Vesicle trafficking
Child terms with annotated genes: Vesicle trafficking > endocytic trafficking > ESCRT-mediated sorting (42); Vesicle trafficking > endocytic trafficking > Retromer-mediated protein recycling (12); Vesicle trafficking > endocytic trafficking > ubiquitylated cargo adaptation (15); Vesicle trafficking > endocytic trafficking > endocytic recycling (5); Vesicle trafficking > endocytic trafficking > clathrin-independent machinery (10)
